A KEGG organism pathway
Organism: Condylostylus longicornis (Eukaryotes > Animals > Insects > Diptera)
Projected from a reference pathway through KEGG orthologs, so not all of it need apply to this organism.

## Genes
  Npc1b (129614345): NPC intracellular cholesterol transporter 1 homolog 1b isoform X1 [K12385]
  Npc1a (129615452): NPC intracellular cholesterol transporter 1 isoform X1 [K12385]
  129616202: patched domain-containing protein 3-like isoform X1 [K12385]
  Fas2 (129611468): fasciclin-2 [K06491]

The pathway described above: Virion - Ebolavirus, Lyssavirus and Morbillivirus - Condylostylus longicornis
KEGG pathway clon03265
Class: Genetic Information Processing > Information processing in viruses
